Riboflavin metabolism - Paenacidovorax monticola
KEGG pathway amon00740
Organism: Paenacidovorax monticola (Prokaryotes > Bacteria > Betaproteobacteria > Paenacidovorax)
Projected from a reference pathway through KEGG orthologs, so not all of it need apply to this organism.
Class: Metabolism > Metabolism of cofactors and vitamins

## Reactions
- 2,5-Diamino-6-(5-phospho-D-ribosylamino)pyrimidin-4(3H)-one => 5-Amino-6-(5'-phosphoribosylamino)uracil. 2,5-Diamino-6-(5-phospho-D-ribosylamino)pyrimidin-4(3H)-one + H2O <=> 5-Amino-6-(5'-phosphoribosylamino)uracil + Ammonia (R03459, EC 3.5.4.26). Catalysed by diaminohydroxyphosphoribosylaminopyrimidine deaminase / 5-amino-6-(5-phosphoribosylamino)uracil reductase: ribD (H9L24_09200).
- 5-Amino-6-(5'-phosphoribosylamino)uracil => 5-Amino-6-(5'-phospho-D-ribitylamino)uracil. 5-Amino-6-(5'-phospho-D-ribitylamino)uracil + NADP+ <=> 5-Amino-6-(5'-phosphoribosylamino)uracil + NADPH + H+ (R03458, EC 1.1.1.193). Catalysed by diaminohydroxyphosphoribosylaminopyrimidine deaminase / 5-amino-6-(5-phosphoribosylamino)uracil reductase: ribD.
- 5-Amino-6-(5'-phospho-D-ribitylamino)uracil => 5-Amino-6-(1-D-ribitylamino)uracil. 5-Amino-6-(5'-phospho-D-ribitylamino)uracil + H2O <=> 5-Amino-6-(1-D-ribitylamino)uracil + Orthophosphate (R07280, EC 3.1.3.104). Catalysed by FMN hydrolase / 5-amino-6-(5-phospho-D-ribitylamino)uracil phosphatase: H9L24_00400.
- 5-Amino-6-(1-D-ribitylamino)uracil + L-3,4-Dihydroxybutan-2-one 4-phosphate => 6,7-Dimethyl-8-(D-ribityl)lumazine. 5-Amino-6-(1-D-ribitylamino)uracil + L-3,4-Dihydroxybutan-2-one 4-phosphate <=> 6,7-Dimethyl-8-(D-ribityl)lumazine + 2 H2O + Orthophosphate (R04457, EC 2.5.1.78). Catalysed by 6,7-dimethyl-8-ribityllumazine synthase: H9L24_08430, H9L24_21210.
- 6,7-Dimethyl-8-(D-ribityl)lumazine => Riboflavin. 2 6,7-Dimethyl-8-(D-ribityl)lumazine <=> Riboflavin + 5-Amino-6-(1-D-ribitylamino)uracil (R00066, EC 2.5.1.9). Catalysed by riboflavin synthase: H9L24_16275.
- Riboflavin => FMN. ATP + Riboflavin <=> ADP + FMN (R00549, EC 2.7.1.26). Catalysed by riboflavin kinase / FMN adenylyltransferase: H9L24_10445.
- FMN => FAD. ATP + FMN <=> Diphosphate + FAD (R00161, EC 2.7.7.2). Catalysed by riboflavin kinase / FMN adenylyltransferase: H9L24_10445.
- FMN => Riboflavin. FMN + H2O <=> Riboflavin + Orthophosphate (R00548, EC 3.1.3.102, 3.1.3.2). Catalysed by acid phosphatase (class A): H9L24_00305; FMN hydrolase / 5-amino-6-(5-phospho-D-ribitylamino)uracil phosphatase: H9L24_00400.
- Reduced FMN => Dimethylbenzimidazole. Reduced FMN + Oxygen <=> Dimethylbenzimidazole + D-Erythrose 4-phosphate + H2O (R09083, EC 1.13.11.79). Catalysed by 5,6-dimethylbenzimidazole synthase: bluB (H9L24_00845).
- FMN => Reduced FMN. Reduced FMN + NADP+ <=> FMN + NADPH + H+ (R05706, EC 1.5.1.38). Catalysed by FMN reductase: ssuE (H9L24_03025).
